Protoheme biosynthesis in Gracilibacillus halotolerans

Class: Porphyrin-containing compound metabolism. Proteins placed by automatic annotation (unreviewed entries).

Member: coproporphyrinogen III oxidase (coproporphyrin-forming) (EC 1.3.3.15). Genes: GGQ92_001429 (A0A841RLZ6)
  coproporphyrinogen III + 3 O2 = coproporphyrin III + 3 H2O2 [RHEA:43436]
Member: coproporphyrin ferrochelatase (EC 4.99.1.9). Genes: cpfC (GGQ92_001430, A0A841RNX7)
  Fe-coproporphyrin III + 2 H(+) = coproporphyrin III + Fe(2+) [RHEA:49572]
